Organism: Brassica oleracea
Source: PlantRegMap (part 2 of 3)

Genes with the motif in their promoter, continued:
LOC106339176, LOC106327838, LOC106295383, LOC106340982, LOC106329403, LOC106298163, LOC106308822, LOC106325465, LOC106298801, LOC106313103, LOC106330695, LOC106310649, LOC106312654, LOC106303700, LOC106326164, LOC106314936, LOC106318252, LOC106323559, LOC106299606, LOC106319495, LOC106292215, LOC106293389, LOC106323697, LOC106295640, LOC106311694,
LOC106327534, LOC106319466, LOC106324257, LOC106314945, LOC106323437, LOC106325857, LOC106332185, LOC106311367, LOC106340738, LOC106337901, LOC106317240, LOC106299734, LOC106332784, LOC106310355, LOC106342342, LOC106296436, TRNAT-UGU, LOC106345018, LOC106298313, LOC106298277, LOC106325966, LOC106343475, LOC106308105, LOC106296236, LOC106335139,
LOC106297928, LOC106299038, LOC106299630, LOC106312162, LOC106319565, LOC106315736, LOC106298597, LOC106310487, LOC106308582, LOC106296408, LOC106322530, LOC106323366, LOC106304795, LOC106341307, LOC106334545, LOC106307202, LOC106315255, LOC106333082, LOC106299659, LOC106313192, LOC106301343, LOC106338175, LOC106313262, LOC106310396, LOC106293197,
LOC106307935, LOC106343101, LOC106325213, LOC106321256, LOC106305992, LOC106335291, LOC106332692, LOC106312956, LOC106301231, LOC106307167, LOC106304719, LOC106332172, LOC106306909, LOC106306349, LOC106322924, LOC106313842, LOC106341558, LOC106321268, LOC106328248, LOC106312461, LOC106335238, LOC106308761, LOC106306118, LOC106337676, LOC106326811,
LOC106334883, LOC106343601, LOC106315687, LOC106307908, LOC106329012, LOC106314013, LOC106294901, LOC106300204, LOC106310065, LOC106293388, LOC106296849, LOC106326916, LOC106295113, LOC106336617, LOC106310635, LOC106293036, LOC106312264, LOC106320938, LOC106311508, LOC106312399, LOC106331248, LOC106301469, LOC106304329, LOC106338113, LOC106299907,
LOC106335086, LOC106334504, LOC106345062, LOC106293678, LOC106315838, LOC106317692, LOC106331304, LOC106301621, LOC106311207, LOC106297021, LOC106310630, TRNAP-UGG, LOC106302706, LOC106294631, LOC106311478, LOC106332262, LOC106331386, LOC106319654, LOC106293324, LOC106300516, LOC106298673, LOC106341580, LOC106328884, LOC106301165, LOC106304173,
LOC106309905, LOC106340613, LOC106305661, LOC106310688, LOC106341882, LOC106296121, LOC106331200, LOC106314477, LOC106338167, LOC106295585, LOC106295032, LOC106339026, LOC106323787, LOC106328735, LOC106297710, LOC106295090, LOC106318290, LOC106342698, LOC106303455, LOC106336752, LOC106323171, LOC106325792, LOC106300525, LOC106297682, LOC106301896,
LOC106327391, LOC106299054, LOC106336547, LOC106323953, LOC106313194, LOC106306104, LOC106327771, LOC106325860, LOC106323535, LOC106338273, LOC106343114, LOC106323399, LOC106320593, LOC106310660, LOC106314960, LOC106295048, LOC106294845, LOC106325700, LOC106293633, LOC106339802, LOC106300050, LOC106344939, LOC106292703, LOC106337561, LOC106314272,
LOC106310449, LOC106343193, TRNAC-GCA, LOC106323052, LOC106293514, LOC106340825, LOC106306223, LOC106295804, LOC106325346, LOC106326558, LOC106340285, LOC106306410, LOC106330276, LOC106310083, LOC106343680, LOC106324652, LOC106332866, LOC106344979, LOC106305210, LOC106296602, LOC106308575, LOC106339609, LOC106305924, LOC106329461, LOC106324748,
LOC106320930, LOC106310341, LOC106303756, LOC106321383, LOC106344301, LOC106327530, LOC106321323, LOC106295715, LOC106337924, LOC106294740, LOC106327089, LOC106300237, LOC106334162, LOC106328346, LOC106301070, LOC106309486, LOC106317833, LOC106328513, LOC106336652, LOC106316420, LOC106343814, LOC106332825, LOC106306365, LOC106298108, LOC106294291,
LOC106327048, LOC106338964, LOC106317145, LOC106322855, LOC106317002, LOC106316630, LOC106337227, LOC106341992, LOC106300447, LOC106332327, LOC106339013, LOC106303484, LOC106325301, LOC106331988, LOC106301906, LOC106296652, LOC106305346, LOC106319023, LOC106340301, LOC106335657, LOC106343188, LOC106315384, LOC106294341, LOC106329573, LOC106308078,
LOC106316478, LOC106305099, LOC106313246, LOC106298420, LOC106294286, LOC106329122, LOC106309338, LOC106295968, LOC106294632, LOC106312111, LOC106299579, LOC106296103, LOC106306691, LOC106343162, LOC106324407, TRNAV-CAC, LOC106325087, LOC106306853, LOC106308796, LOC106308677, LOC106341789, LOC106331503, LOC106302235, LOC106313690, LOC106327442,
LOC106325584, LOC106328556, LOC106324980, LOC106331654, LOC106343354, LOC106312832, LOC106343613, LOC106327737, LOC106340791, LOC106333354, LOC106339508, LOC106292630, LOC106336126, LOC106302513, LOC106343513, LOC106341382, LOC106305596, LOC106298932, LOC106334492, LOC106317580, LOC106331194, LOC106336975, LOC106319100, LOC106332846, LOC106326383,
LOC106324219, LOC106311966, LOC106329415, LOC106295183, LOC106309150, LOC106335619, LOC106311181, LOC106319469, LOC106308939, LOC106296102, LOC106343110, LOC106292165, LOC106323384, LOC106313028, LOC106315381, orf105, LOC106314995, LOC106300796, LOC106315271, LOC106303705, LOC106318476, LOC106305775, LOC106344316, LOC106344299, LOC106315705,
LOC106311858, LOC106317862, LOC106322785, LOC106327648, LOC106335284, LOC106332173, LOC106314127, LOC106323035, LOC106339699, LOC106298318, LOC106314093, LOC106322951, LOC106341641, LOC106331290, LOC106324295, LOC106333309, LOC106322645, LOC106332376, LOC106328876, LOC106320755, LOC106324010, LOC106316372, LOC106307833, LOC106299954, LOC106322481,
LOC106321722, LOC106341687, LOC106308923, LOC106330125, LOC106319334, LOC106300616, LOC106310079, LOC106328902, LOC106300520, LOC106313125, LOC106335993, LOC106319968, LOC106305312, LOC106335810, LOC106333585, LOC106306882, LOC106316455, LOC106330539, LOC106302358, LOC106340452, LOC106301554, LOC106292627, LOC106305922, LOC106305815, LOC106310799,
LOC106306361, LOC106312118, LOC106317386, LOC106308694, LOC106325449, LOC106341286, LOC106317722, LOC106323536, LOC106335586, LOC106305513, LOC106296130, LOC106328353, LOC106312950, LOC106316999, LOC106331734, LOC106298415, LOC106333925, LOC106296377, LOC106329641, LOC106310885, LOC106295373, LOC106338425, LOC106342239, LOC106300921, LOC106332422,
LOC106318406, LOC106310862, LOC106318281, LOC106293918, LOC106304644, LOC106309518, LOC106297654, LOC106309744, LOC106292313, LOC106306702, LOC106337298, LOC106314611, LOC106324581, LOC106329018, LOC106305307, LOC106342178, LOC106302694, LOC106313216, LOC106323429, LOC106327842, LOC106311841, LOC106335733, LOC106303604, LOC106334134, TRNAP-CGG,
LOC106302106, LOC106336904, LOC106335702, LOC106335179, LOC106341551, LOC106311468, LOC106324568, LOC106295658, LOC106295106, LOC106340292, LOC106305437, LOC106329529, LOC106302026, LOC106328337, LOC106337496, LOC106329493, LOC106333091, LOC106319294, LOC106294486, LOC106311145, LOC106328131, LOC106342356, LOC106309608, LOC106339389, LOC106334730,
LOC106317909, LOC106315279, LOC106333501, LOC106344054, LOC106322657, LOC106332403, LOC106296347, LOC106344542, LOC106324412, LOC106342494, LOC106327935, LOC106298509, LOC106326336, LOC106294930, LOC106300845, LOC106320760, LOC106327035, LOC106342783, TRNAP-AGG, LOC106315075, LOC106343446, LOC106296166, LOC106327507, LOC106337112, LOC106298376,
LOC106298263, TRNAG-UCC, LOC106294112, LOC106303565, LOC106342857, LOC106301600, LOC106303572, LOC106295038, LOC106298026, LOC106306856, LOC106332589, LOC106336606, LOC106316908, LOC106313607, LOC106334833, LOC106344763, LOC106296973, LOC106314508, LOC106325688, LOC106309686, LOC106305332, LOC106324786, LOC106293341, LOC106327497, LOC106322813,
LOC106332744, LOC106342974, LOC106306139, LOC106313977, LOC106303347, LOC106298457, LOC106341625, LOC106315793, LOC106310228, LOC106329508, LOC106323108, LOC106303154, LOC106330523, LOC106330742, LOC106306506, LOC106330611, LOC106341167, LOC106294611, LOC106311441, LOC106293517, LOC106342804, LOC106296735, LOC106341744, LOC106326569, LOC106341052,
LOC106299558, LOC106292237, LOC106297560, LOC106304570, LOC106320234, LOC106301662, LOC106341439, LOC106334343, LOC106309263, LOC106312433, LOC106305367, LOC106316077, LOC106317290, LOC106322675, LOC106308979, LOC106313328, LOC106308290, LOC106334689, LOC106325935, LOC106315961, LOC106333186, LOC106293789, LOC106327432, LOC106328506, LOC106342044,
LOC106292266, LOC106324564, LOC106332045, LOC106319577, LOC106317173, LOC106334427, LOC106321367, LOC106301160, LOC106331535, LOC106319450, LOC106311730, LOC106330699, LOC106331424, LOC106318681, LOC106315821, LOC106295136, LOC106338544, LOC106296006, LOC106324843, LOC106332426, LOC106319313, LOC106340229, LOC106298771, LOC106340882, LOC106300492,
LOC106342438, LOC106328148, LOC106326788, LOC106311298, LOC106340327, LOC106343128, LOC106332964, LOC106334982, LOC106328676, LOC106328038, LOC106307775, LOC106303040, LOC106319372, LOC106344900, LOC106318616, LOC106312169, LOC106327584, LOC106317734, LOC106316507, LOC106308591, TRNAR-ACG, LOC106343900, LOC106308520, LOC106343660, LOC106333306,
LOC106339225, LOC106295473, LOC106321911, LOC106327579, LOC106337204, LOC106317326, LOC106342290, LOC106334716, LOC106308650, LOC106326058, LOC106318246, LOC106341610, LOC106328629, TRNAK-CUU, LOC106336004, LOC106318195, LOC106306599, LOC106297094, LOC106318128, LOC106320437, LOC106328169, LOC106307840, LOC106294266, LOC106311386, LOC106299478,
LOC106315624, LOC106306011, LOC106321973, LOC106315420, LOC106331282, LOC106295786, LOC106293125, LOC106293977, LOC106324213, LOC106311172, LOC106333610, LOC106312216, LOC106334512, LOC106334915, LOC106328166, LOC106341987, LOC106326216, LOC106341505, LOC106335478, LOC106308547, LOC106331663, LOC106311199, LOC106317017, LOC106335578, LOC106342973,
LOC106316711, LOC106315062, LOC106298198, LOC106297204, LOC106302245, LOC106295175, LOC106331482, LOC106322719, LOC106298736, LOC106326033, LOC106339244, LOC106294350, LOC106327378, LOC106292871, LOC106331684, LOC106295996, LOC106313421, LOC106292278, LOC106301374, LOC106304972, LOC106313035, LOC106294490, LOC106312096, LOC106324486, LOC106338129,
LOC106343985, LOC106293259, LOC106313110, LOC106311293, LOC106343634, LOC106313979, LOC106314151, LOC106304680, LOC106308565, LOC106318513, LOC106297782, LOC106319719, LOC106326940, LOC106342718, LOC106327875, LOC106316948, LOC106309533, LOC106326935, LOC106340475, LOC106336040, LOC106299973, LOC106304849, LOC106305668, LOC106333622, LOC106312278,
LOC106315484, LOC106342753, LOC106329665, LOC106314740, LOC106294660, LOC106308173, LOC106324871, LOC106294553, LOC106326349, LOC106301211, LOC106292939, LOC106300453, LOC106313950, LOC106303767, LOC106338897, LOC106324817, LOC106322886, LOC106319598, LOC106332079, LOC106323011, LOC106339484, LOC106312148, LOC106318713, LOC106337523, LOC106344969,
LOC106323018, LOC106339304, LOC106293055, LOC106299909, LOC106313584, LOC106312826, LOC106307683, LOC106342262, LOC106335477, LOC106331431, LOC106319292, LOC106321522, LOC106335033, LOC106342446, LOC106312350, LOC106295849, LOC106333889, LOC106340788, LOC106295528, LOC106311692, LOC106296398, LOC106331105, LOC106306644, LOC106321195, LOC106308003,
LOC106306433, LOC106304250, LOC106304050, LOC106324811, LOC106294321, LOC106339383, LOC106326520, LOC106329602, LOC106302060, LOC106306050, LOC106300612, LOC106301449, LOC106303352, LOC106328604, LOC106317984, LOC106318799, LOC106295498, LOC106327664, LOC106333686, LOC106342032, LOC106301222, LOC106301826, LOC106343598, LOC106300327, LOC106329042,
LOC106315224, LOC106293135, LOC106315495, LOC106333346, LOC106330366, LOC106292559, LOC106343117, LOC106340498, LOC106327952, LOC106315067, LOC106299947, LOC106313520, LOC106302442, LOC106307260, LOC106305186, LOC106312935, LOC106330914, LOC106307993, LOC106335809, LOC106320543, LOC106320311, LOC106343219, LOC106308191, LOC106311941, LOC106312859,
LOC106333049, LOC106343705, LOC106333561, LOC106302103, LOC106312255, LOC106307635, LOC106301184, LOC106311472, LOC106316180, LOC106314281, LOC106309619, LOC106303549, LOC106317278, LOC106342952, TRNAW-CCA, LOC106327750, LOC106295339, LOC106321221, LOC106308963, LOC106339364, LOC106337259, LOC106338767, LOC106343496, LOC106305896, LOC106333347,
LOC106296506, LOC106303866, LOC106333211, LOC106307859, LOC106339787, LOC106334839, LOC106337653, LOC106294621, LOC106334925, LOC106338941, LOC106336442, LOC106333651, LOC106307509, LOC106337980, LOC106307924, LOC106297163, LOC106320949, LOC106336694, LOC106318300, LOC106319983, LOC106321069, LOC106308021, LOC106298856, LOC106333498, LOC106294373,
LOC106292461, LOC106325111, LOC106318888, LOC106322791, LOC106317675, LOC106310171, LOC106310628, LOC106337363, LOC106305428, LOC106316690, LOC106309700, LOC106303004, LOC106333733, LOC106295012, LOC106297548, LOC106312928, LOC106304569, LOC106306860, LOC106310194, LOC106326814, LOC106300170, LOC106328697, LOC106305887, LOC106335660, LOC106323311,
LOC106312619, LOC106320782, LOC106340164, LOC106318171, LOC106340124, LOC106319286, LOC106318605, LOC106312717, LOC106329523, LOC106323277, LOC106329925, LOC106339345, LOC106303988, LOC106295811, LOC106323571, LOC106333327, LOC106299099, LOC106300397, LOC106324988, LOC106326034, LOC106320428, LOC106324466, LOC106301294, LOC106304192, LOC106304712,
LOC106300202, LOC106317094, LOC106337132, LOC106337175, LOC106294121, LOC106295729, LOC106331928, LOC106295695, LOC106304248, LOC106321205, LOC106316602, LOC106294478, LOC106300125, LOC106342895, LOC106340587, LOC106310284, LOC106329743, LOC106303588, LOC106294326, LOC106331110, LOC106317223, LOC106301635, LOC106300472, TRNAI-AAU, LOC106327743,
LOC106332687, LOC106337487, LOC106317643, LOC106343657, LOC106334644, LOC106332669, LOC106304262, LOC106344293, LOC106301342, LOC106324931, LOC106342991, LOC106341176, LOC106336848, LOC106313849, LOC106326268, LOC106313187, LOC106307332, LOC106318353, LOC106297103, LOC106326218, LOC106331186, LOC106327224, LOC106309606, LOC106325712, LOC106323747,
LOC106316336, LOC106325853, LOC106304197, LOC106329032, ccmC, LOC106333758, LOC106339122, LOC106293846, LOC106320200, LOC106335729, LOC106334255, LOC106293198, LOC106335088, LOC106322715, LOC106311133, LOC106314847, LOC106293610, LOC106325190, LOC106315582, LOC106326072, LOC106340595, LOC106340376, LOC106338589, LOC106307548, LOC106341896,
LOC106345040, LOC106299716, LOC106304417, LOC106317686, LOC106343207, LOC106318626, LOC106301016, LOC106339967, LOC106315468, LOC106297858, LOC106307283, LOC106317776, LOC106342632, LOC106322759, LOC106326583, LOC106335985, LOC106335853, LOC106314058, LOC106323188, LOC106298244, LOC106342285, LOC106337451, LOC106312213, LOC106331750, LOC106311070,
LOC106292184, LOC106344771, LOC106306409, LOC106335697, LOC106297853, LOC106309752, LOC106294276, LOC106335899, LOC106327170, LOC106293438, LOC106316099, LOC106317651, LOC106302125, LOC106324642, LOC106303355, LOC106296275, LOC106331796, LOC106307753, LOC106296160, LOC106330458, LOC106342105, LOC106343418, LOC106308276, LOC106299568, LOC106334628,
LOC106338429, LOC106336583, LOC106319588, LOC106325322, LOC106339842, LOC106342655, LOC106331763, LOC106298375, LOC106332790, LOC106310411, LOC106342090, LOC106298796, LOC106328398, LOC106331952, LOC106328991, LOC106322686, LOC106332870, LOC106297104, LOC106311860, LOC106294579, LOC106336634, LOC106335220, LOC106323138, LOC106335904, LOC106337366,
LOC106313624, LOC106306230, LOC106313402, LOC106306189, LOC106328384, LOC106329347, LOC106345143, LOC106314145, LOC106335780, LOC106298526, LOC106318896, LOC106339201, LOC106330105, LOC106297965, LOC106342034, LOC106339490, LOC106306622, LOC106337563, LOC106317163, LOC106325896, LOC106299461, LOC106312388, LOC106342133, LOC106340455, LOC106341808,
LOC106309742, LOC106312002, LOC106326812, LOC106293278, LOC106322241, LOC106321658, LOC106307184, LOC106338320, LOC106331061, LOC106320731, LOC106307306, LOC106330348, LOC106317341, LOC106335275, LOC106300459, LOC106335081, LOC106312329, LOC106339382, LOC106310773, LOC106344141, LOC106324724, LOC106311194, LOC106311020, LOC106315812, LOC106309318,
LOC106306962, LOC106337370, LOC106320692, LOC106309261, LOC106296907, LOC106336867, LOC106321369, LOC106329428, LOC106332932, LOC106299314, LOC106339593, LOC106317533, LOC106327437, LOC106320394, LOC106322635, LOC106332230, LOC106301935, LOC106341368, LOC106298257, LOC106343337, LOC106335004, LOC106311727, LOC106327960, LOC106336260, LOC106336949,
LOC106295855, LOC106292285, LOC106344753, LOC106305953, LOC106335113, LOC106333877, LOC106343127, LOC106333011, LOC106307870, LOC106338763, LOC106323503, LOC106341892, LOC106311895, LOC106337053, LOC106343812, LOC106312985, LOC106303543, LOC106317798, LOC106335585, LOC106318157, LOC106313004, LOC106340345, LOC106334479, LOC106337288, LOC106339551,
LOC106335975, LOC106335460, LOC106336338, LOC106342250, LOC106336179, LOC106322717, LOC106320863, LOC106321341, LOC106317058, LOC106339515, LOC106318284, LOC106295586, LOC106333058, LOC106343872, LOC106301366, LOC106306699, LOC106319252, LOC106306407, LOC106327506, LOC106324764, LOC106318155, LOC106307278, LOC106323948, LOC106335121, LOC106320932,
LOC106333399, LOC106306619, LOC106308503, LOC106305897, LOC106301412, LOC106313068, LOC106295055, LOC106337417, LOC106299318, LOC106293648, LOC106294180, LOC106336390, LOC106334725, LOC106312030, LOC106338064, LOC106305162, LOC106312304, LOC106310868, LOC106306572, LOC106296738, LOC106342839, LOC106333785, LOC106329224, LOC106329260, LOC106312354,
LOC106331483, LOC106329277, LOC106327277, LOC106343236, LOC106294864, LOC106305234, LOC106317997, LOC106313627, LOC106312411, LOC106336256, LOC106331881, LOC106301123, LOC106335473, LOC106329375, LOC106338322, LOC106318633, LOC106335598, LOC106326623, LOC106324685, LOC106333781, LOC106301884, LOC106315390, LOC106325638, LOC106312287, LOC106310265,
LOC106296999, LOC106315764, LOC106341851, LOC106316297, LOC106336123, LOC106336604, LOC106307030, LOC106335501, LOC106301736, LOC106324162, LOC106295692, LOC106298346, LOC106312553, LOC106333016, LOC106323612, LOC106308961, LOC106296487, LOC106335689, LOC106315823, LOC106319737, LOC106334964, LOC106301378, LOC106299143, LOC106318594, LOC106302703,
LOC106300545, LOC106330042, LOC106329251, LOC106318112, LOC106310085, LOC106328736, LOC106294623, LOC106328785, LOC106306642, LOC106305316, LOC106301178, LOC106340104, LOC106296843, LOC106293604, LOC106303353, LOC106327375, LOC106313692, LOC106323464, LOC106313797, LOC106302187, LOC106318979, LOC106319472, LOC106329198, LOC106321650, LOC106341259,
LOC106342678, LOC106311425, LOC106299764, LOC106336492, LOC106324779, LOC106292733, LOC106313761, LOC106326779, LOC106323905, LOC106342942, LOC106299592, LOC106341364, LOC106314184, LOC106321033, LOC106329099, LOC106324660, LOC106327184, LOC106324328, LOC106295148, LOC106293701, LOC106302376, LOC106294926, LOC106339988, LOC106333077, LOC106310458,
LOC106335927, LOC106296848, LOC106310871, LOC106320779, TRNAK-UUU, LOC106339595, LOC106343746, LOC106343319, LOC106296708, LOC106309823, LOC106334527, LOC106305567, LOC106306359, LOC106299170, LOC106293782, LOC106293586, LOC106296094, LOC106318519, LOC106309117, LOC106301509, LOC106309848, LOC106302988, LOC106326267, LOC106315828, LOC106326079,
LOC106296304, LOC106312434, LOC106322564, LOC106318169, LOC106341899, LOC106331824, LOC106320690, LOC106293210, LOC106339777, LOC106299525, LOC106327825, LOC106322558, LOC106338691, LOC106341061, LOC106323631, LOC106331270, LOC106314212, LOC106325158, LOC106318521, LOC106312952, LOC106300927, LOC106338114, LOC106335725, LOC106330281, LOC106295621,
LOC106336096, LOC106321877, LOC106327150, LOC106300056, LOC106299367, LOC106305242, LOC106325412, LOC106335771, LOC106341274, LOC106337108, LOC106292925, LOC106304595, LOC106323141, LOC106300803, LOC106325157, LOC106300897, LOC106294439, LOC106313522, LOC106315599, LOC106323868, LOC106299795, LOC106311027, LOC106343658, LOC106314896, LOC106320501,
LOC106295962, LOC106321782, LOC106296613, LOC106296256, LOC106305109, LOC106313684, LOC106319170, LOC106293423, LOC106298054, LOC106305725, LOC106336593, LOC106326239, LOC106319337, LOC106304075, LOC106318414, LOC106343315, LOC106301302, LOC106311618, LOC106306268, LOC106336237, LOC106342781, LOC106323200, LOC106317435, LOC106296588, LOC106342206,
LOC106324571, LOC106295507, LOC106341005, LOC106338978, LOC106321144, LOC106320967, LOC106336507, LOC106331414, LOC106306834, LOC106326423, LOC106344000, LOC106311650, LOC106342382, LOC106310414, LOC106311525, LOC106335782, LOC106333685, LOC106332633, LOC106324686, LOC106315207, LOC106326317, LOC106311639, LOC106306326, LOC106305158, LOC106319744,
LOC106312289, LOC106335986, LOC106315311, LOC106303969, LOC106292431, LOC106332886, LOC106305760, LOC106315923, LOC106310235, LOC106294450, LOC106330752, LOC106328589, LOC106328495, LOC106342019, LOC106300815, LOC106341470, LOC106293732, LOC106334397, LOC106303736, LOC106293236, LOC106302364, LOC106293591, LOC106306670, LOC106307475, LOC106343928

Regulon: LOC106315616 targets
